Protein modification > cysteine disulfide formation > endoplasmic reticulum > protein disulfide isomerase (PDI-M)
Arabidopsis thaliana, MapMan bin assignment (MapMan store resource 532)

Identifier: 18.12.1.2
Parent bin: Protein modification > cysteine disulfide formation > endoplasmic reticulum

Genes assigned to this bin (2):
- PDIL2-2 (PDI-like 2-2)
- PDIL2-3 (PDI-like 2-3)
